TYRP1: predicted functional interactions
Reactome functional interaction network. Organism: Homo sapiens.

- TYRP1 has a predicted functional interaction (classifier score) with TYR (0.93).